Organism: Homo sapiens
Category: Metabolite Pathway / Drug Action

Description
Econazole is a topical antifungal used to treat skin fungal infections such as athlete's foot, jock itch, and ringworm. It is a foam known as the brand name Ecoza, applied to the infected area. It is related to fluconazole, ketoconazole, itraconazole, and clotrimazole. Econazole inhibits the enzyme Cytochrome P450 51 or Lanosterol 14-alpha demethylase of yeast cells on the infected area. It does this by binding the free nitrogen atom located on the azole ring to an iron atom of Lanosterol 14-alpha demethylase. This enzyme catalyzes the reaction of lanosterol with 3 oxygen and 3 NADPH to become 4,4-Dimethylcholesta-8,14,24-trienol with byproducts of formic acid, 4 hydrogen ions, 4 water, and 3 NADP+. This reaction is the first step in the ergosterol biosynthesis pathway which is integral to cell membrane integrity. With this process inhibited by Fluconazole, the fungal cell cannot produce more fungi cells, and cannot keep the integrity of its own cell.

Proteins
Lanosterol 14-alpha demethylase (CYP51A1, Q16850)

Compounds and other labels in the diagram
4,4-Dimethylcholesta-8,14,24-trienol; Econazole; Ergosterol; Formic acid; Hydrogen Ion; Lanosterol; NADP; NADPH; Oxygen; Water

Reactions among these elements
1. Lanosterol + 3 Oxygen + 3 NADPH => 4,4-Dimethylcholesta-8,14,24-trienol + Formic acid + 3 NADP + 4 Water; catalyst: Lanosterol 14-alpha demethylase (CYP51A1)

References
PMID 29126136

Pathway: Econazole Action Pathway (SMP0125404)